EMBL GEMs Rubritepida flocculans DSM 14296: Cofactor and Prosthetic Group Biosynthesis
Organism: Rubritepida flocculans DSM 14296
102 reactions and 94 genes.
The model file names no subsystems; reactions are grouped by the subsystem or pathway that their identifiers have in BiGG, VMH, KEGG or MetaCyc, so a group may be only a fragment of its pathway.

- 4-amino-4-deoxychorismate → 4-Aminobenzoate + H+ + Pyruvate in the cytosol. 4-aminobenzoate synthase (EC 4.1.3.38), encoded by WP_027284991.1.
- 4-Aminobenzoate + 6-hydroxymethyl-dihydropterin pyrophosphate → Dihydropteroate + Diphosphate in the cytosol. Dihydropteroate synthase (EC 2.5.1.15), encoded by WP_037301180.1.
- ATP + Dihydropteroate + L-Glutamate → ADP + 7,8-Dihydrofolate + H+ + Phosphate in the cytosol. Dihydrofolate synthase (EC 6.3.2.17), encoded by WP_037301180.1 or WP_084602803.1.
- 7,8-Dihydrofolate + H+ + NADPH ⇌ NADP+ + 5,6,7,8-Tetrahydrofolate in the cytosol. Dihydrofolate reductase (EC 1.5.1.3), no gene assigned.
- 2-Demethylmenaquinol 8 + S-Adenosyl-L-methionine → S-Adenosyl-L-homocysteine + H+ + Menaquinol 8 in the cytosol. S-adenosylmethione:2-demthylmenaquinole methyltransferase (menaquinone 8) (EC 2.1.1.163), encoded by WP_027285139.1 or WP_037299562.1 or WP_051212245.1.
- GTP + H2O → Cyclic pyranopterin monophosphate + Diphosphate in the cytosol. Cyclic pyranopterin monophosphate synthase (EC 4.1.99.18), no gene assigned.
- Cyclic pyranopterin monophosphate + Cu2+ + 2 MoaD Protein with thiocarboxylate → 5 H+ + 2 MoaD Protein with carboxylate + Molybdopterin in the cytosol. Molybdopterin synthase, encoded by WP_027283677.1 and WP_027283678.1.
- ATP + H+ + MoaD Protein with carboxylate → MoaD Protein with bound AMP + Diphosphate in the cytosol. Molybdopterin synthase sulfurylase, no gene assigned.
- IscS with bound sulfur + MoaD Protein with bound AMP + NADH → AMP + IscS sulfur acceptor protein + MoaD Protein with thiocarboxylate + NAD+ in the cytosol. MoaD sulfuration (nadh, assumed), encoded by WP_027283678.1 and WP_027284047.1.
- L-Cysteine + IscS sulfur acceptor protein → L-Alanine + IscS with bound sulfur in the cytosol. ISC Cysteine desulfuration, encoded by WP_027284047.1 or WP_027284048.1.
- L-Alanine + Pyridoxal 5'-phosphate → Pyridoxamine 5'-phosphate + Pyruvate in the cytosol. Alanine transaminase, encoded by WP_027283878.1 or WP_027285743.1.
- H2O + Pyridoxamine 5'-phosphate → Phosphate + Pyridoxamine in the cytosol. Hypothetical enyme (EC 3.1.3.74), no gene assigned.
- ATP + Pyridoxamine → ADP + H+ + Pyridoxamine 5'-phosphate in the cytosol. Pyridoxamine kinase (EC 2.7.1.35), encoded by WP_027285518.1.
- H2O + O2 + Pyridoxamine 5'-phosphate → Hydrogen peroxide + Ammonium + Pyridoxal 5'-phosphate in the cytosol. Pyridoxamine 5'-phosphate oxidase (EC 1.4.3.5), encoded by WP_027285038.1 or WP_037300673.1.
- D-Alanine + Pyridoxal 5'-phosphate → Pyridoxamine 5'-phosphate + Pyruvate in the cytosol. D-alanine transaminase, encoded by WP_027283878.1 or WP_027285743.1.
- H2O + Pyridoxal 5'-phosphate → Phosphate + Pyridoxal in the cytosol. Pyridoxal 5-phosphate phosphatase (EC 3.1.3.74), encoded by WP_027285518.1.
- ATP + Pyridoxal → ADP + H+ + Pyridoxal 5'-phosphate in the cytosol. Pyridoxal kinase (EC 2.7.1.35), encoded by WP_027285518.1.
- ATP + H+ + Molybdopterin → Adenylated molybdopterin + Diphosphate in the cytosol. Molybdopterin adenylyltransferase (EC 2.7.7.75), encoded by WP_027283670.1.
- Molybdenum cofactor + Adenylated molybdopterin → AMP + Bis-molybdenum cofactor + Cu2+ in the cytosol. Bis-molybdenum cofactor synthase, encoded by WP_027283781.1 or WP_027284832.1.
- Bis-molybdenum cofactor + GTP + H+ → Bis-molybdopterin mono-guanine dinucleotide + Diphosphate in the cytosol. Bis-molybdopterin guanine dinucleotide synthase (single GDP), encoded by WP_027283310.1 or WP_027283311.1 or (WP_027283311.1 and WP_027283780.1).
- Bis-molybdopterin mono-guanine dinucleotide + GTP + H+ → Bis-molybdopterin guanine dinucleotide + Diphosphate in the cytosol. Bis-molybdopterin guanine dinucleotide synthase, encoded by WP_027283310.1 or WP_027283311.1 or (WP_027283311.1 and WP_027283780.1).
- 2 H+ + Molybdate + Adenylated molybdopterin → AMP + Cu2+ + H2O + Molybdenum cofactor in the cytosol. Molybdenum cofactor synthase, encoded by WP_027283781.1 or WP_027284832.1.
- D-Ribulose 5-phosphate → 3,4-dihydroxy-2-butanone 4-phosphate + Formate + H+ in the cytosol. 3,4-Dihydroxy-2-butanone-4-phosphate synthase (EC 4.1.99.12), encoded by WP_027285739.1 or WP_037301394.1.
- 4-(1-D-Ribitylamino)-5-aminouracil + 3,4-dihydroxy-2-butanone 4-phosphate → 6,7-Dimethyl-8-(1-D-ribityl)lumazine + 2 H2O + Phosphate in the cytosol. Riboflavin synthase (EC 2.5.1.78), no gene assigned.
- 2 6,7-Dimethyl-8-(1-D-ribityl)lumazine → 4-(1-D-Ribitylamino)-5-aminouracil + Riboflavin in the cytosol. Riboflavin synthase (EC 2.5.1.9), encoded by WP_027285738.1 or WP_027285740.1.
- ATP + Riboflavin → ADP + FMN + H+ in the cytosol. Riboflavin kinase (EC 2.7.1.26), encoded by WP_037299494.1 or WP_037301534.1.
- ATP + FMN + H+ → FAD + Diphosphate in the cytosol. FMN adenylyltransferase (EC 2.7.7.2), encoded by WP_037301534.1.
- FMN + H+ + NADH → Reduced FMN + NAD+ in the cytosol. FMN reductase (EC 1.5.1.42), encoded by WP_027283863.1.
- H+ + O-Succinylbenzoyl-CoA → 1,4-dihydroxy-2-napthoyl-CoA + H2O in the cytosol. 1,4-dihydroxy-2-napthoyl-CoA synthase, encoded by WP_027286082.1.
- 1,4-dihydroxy-2-napthoyl-CoA + H2O → CoA + 1,4-Dihydroxy-2-naphthoate + H+ in the cytosol. 1,4-dihydroxy-2-napthoyl-CoA thioesterase, encoded by WP_027285052.1.
- 1,4-Dihydroxy-2-naphthoate + All-trans-Octaprenyl diphosphate → 2-Demethylmenaquinone 8 + CO2 + H+ + Diphosphate in the cytosol. 1,4-dihydroxy-2-naphthoate octaprenyltransferase, no gene assigned.
- 2-Demethylmenaquinone 8 + S-Adenosyl-L-methionine → S-Adenosyl-L-homocysteine + H+ + Menaquinone 8 in the cytosol. S-adenosylmethione:2-demethylmenaquinone methyltransferase, encoded by WP_027285349.1 or WP_051212245.1.
- ATP + 1-deoxy-D-xylulose → ADP + 1-deoxy-D-xylulose 5-phosphate + H+ in the cytosol. 1-Deoxy-D-xylulose kinase (EC 2.7.1), no gene assigned.
- 1-deoxy-D-xylulose 5-phosphate + H+ + NADPH → 2-C-methyl-D-erythritol 4-phosphate + NADP+ in the cytosol. 1-deoxy-D-xylulose reductoisomerase (EC 1.1.1.267), encoded by WP_027285451.1.
- 2-C-methyl-D-erythritol 4-phosphate + CTP + H+ → 4-(cytidine 5'-diphospho)-2-C-methyl-D-erythritol + Diphosphate in the cytosol. 2-C-methyl-D-erythritol 4-phosphate cytidylyltransferase (EC 2.7.7.60), no gene assigned.
- 4-(cytidine 5'-diphospho)-2-C-methyl-D-erythritol + ATP → 2-phospho-4-(cytidine 5'-diphospho)-2-C-methyl-D-erythritol + ADP + H+ in the cytosol. 4-(cytidine 5'-diphospho)-2-C-methyl-D-erythritol kinase (EC 2.7.1.148), encoded by WP_027283664.1.
- 2-phospho-4-(cytidine 5'-diphospho)-2-C-methyl-D-erythritol → 2-C-methyl-D-erythritol 2,4-cyclodiphosphate + CMP in the cytosol. 2-C-methyl-D-erythritol 2,4-cyclodiphosphate synthase (EC 4.6.1.12), encoded by WP_027284283.1.
- 2-C-methyl-D-erythritol 2,4-cyclodiphosphate + NADH → 1-hydroxy-2-methyl-2-(E)-butenyl 4-diphosphate + H2O + NAD+ in the cytosol. 2C-methyl-D-erythritol 2,4 cyclodiphosphate dehydratase, encoded by WP_027285122.1 or WP_027285379.1.
- H+ + 1-hydroxy-2-methyl-2-(E)-butenyl 4-diphosphate + NADH → Dimethylallyl diphosphate + H2O + NAD+ in the cytosol. 1-hydroxy-2-methyl-2-(E)-butenyl 4-diphosphate reductase (dmpp) (EC 1.17.1.2), encoded by WP_027283479.1 or WP_084602664.1.
- Dimethylallyl diphosphate + Isopentenyl diphosphate → Geranyl diphosphate + Diphosphate in the cytosol. Dimethylallyltranstransferase (EC 2.5.1.1), encoded by WP_027283904.1 or WP_037299632.1 or WP_084602610.1.
- Geranyl diphosphate + Isopentenyl diphosphate → Farnesyl diphosphate + Diphosphate in the cytosol. Geranyltranstransferase (EC 2.5.1.10), encoded by WP_037299632.1 or WP_084602610.1 or WP_084602864.1.
- Farnesyl diphosphate + H2O + Protoheme → Heme O + Diphosphate in the cytosol. Heme O synthase (EC 2.5.1.-), encoded by WP_027285387.1.
- Farnesyl diphosphate + 5 Isopentenyl diphosphate → All-trans-Octaprenyl diphosphate + 5 Diphosphate in the cytosol. Octaprenyl pyrophosphate synthase (EC 2.5.1.90), encoded by WP_084602610.1.
- Farnesyl diphosphate + 8 Isopentenyl diphosphate → 8 Diphosphate + Undecaprenyl diphosphate in the cytosol. Undecaprenyl diphosphate synthase (EC 2.5.1, 2.5.1.31, 2.5.1.), encoded by WP_027285449.1.
- H+ + 1-hydroxy-2-methyl-2-(E)-butenyl 4-diphosphate + NADH → H2O + Isopentenyl diphosphate + NAD+ in the cytosol. 1-hydroxy-2-methyl-2-(E)-butenyl 4-diphosphate reductase (ipdp) (EC 1.17.1.2), encoded by WP_027283479.1 or WP_084602664.1.
- 1-deoxy-D-xylulose 5-phosphate + NAD+ + O-Phospho-4-hydroxy-L-threonine → CO2 + H+ + 2 H2O + NADH + Pyridoxine 5'-phosphate + Phosphate in the cytosol. Pyridoxine 5'-phosphate synthase, encoded by WP_027285119.1 and WP_027285120.1.
- O2 + Pyridoxine 5'-phosphate → Hydrogen peroxide + Pyridoxal 5'-phosphate in the cytosol. Pyridoxine 5'-phosphate oxidase (EC 1.4.3.5), encoded by WP_027285038.1 or WP_037300673.1.
- H2O + Pyridoxine 5'-phosphate → Phosphate + Pyridoxine in the cytosol. Pyridoxine 5-phosphate phosphatase (EC 3.1.3.74), encoded by WP_027285518.1.
- ATP + Pyridoxine → ADP + H+ + Pyridoxine 5'-phosphate in the cytosol. Pyridoxine kinase (EC 2.7.1.35), encoded by WP_027285518.1.
- D-Erythrose 4-phosphate + H2O + NAD+ ⇌ 4-Phospho-D-erythronate + 2 H+ + NADH in the cytosol. Erythrose 4-phosphate dehydrogenase (EC 1.2.1.72), encoded by WP_027283144.1.
- 4-Phospho-D-erythronate + NAD+ ⇌ H+ + NADH + 2-Oxo-3-hydroxy-4-phosphobutanoate in the cytosol. Erythronate 4-phosphate (4per) dehydrogenase (EC 1.1.1.290), encoded by WP_027285154.1.
- L-Glutamate + 2-Oxo-3-hydroxy-4-phosphobutanoate ⇌ 2-Oxoglutarate + O-Phospho-4-hydroxy-L-threonine in the cytosol. O-Phospho-4-hydroxy-L-threonine:2-oxoglutarate aminotransferase (EC 2.6.1.52), no gene assigned.
- H2O + O-Phospho-4-hydroxy-L-threonine → 4-Hydroxy-L-threonine + Phosphate in the cytosol. 4-Hydroxy-L-threonine synthase (EC 4.2.3.1), encoded by WP_027284970.1.
- ATP + GDP → AMP + H+ + Guanosine 3',5'-bis(diphosphate) in the cytosol. GDP diphosphokinase (EC 2.7.6.5), encoded by WP_051212631.1.
- H2O + Guanosine 3',5'-bis(diphosphate) → GDP + Diphosphate in the cytosol. Guanosine-3',5'-bis(diphosphate) 3'-diphosphatase (EC 3.1.7.2), encoded by WP_027284305.1 or WP_051212631.1.
- ATP + L-Cysteine + L-Glutamate → ADP + Gamma-L-Glutamyl-L-cysteine + H+ + Phosphate in the cytosol. Gamma-glutamylcysteine synthetase (EC 6.3.2.2), no gene assigned.
- ATP + Gamma-L-Glutamyl-L-cysteine + Glycine → ADP + Reduced glutathione + H+ + Phosphate in the cytosol. Glutathione synthetase (EC 6.3.2.3), encoded by WP_037301013.1.
- Oxidized glutathione + H+ + NADPH ⇌ 2 Reduced glutathione + NADP+ in the cytosol. Glutathione oxidoreductase (EC 1.8.1.7), encoded by WP_027284982.1.
- Reduced glutathione + H2O → Cys-Gly + L-Glutamate in the periplasm. Glutathione hydralase (periplasmic) (EC 3.4.19, 3.4.19.13), encoded by WP_027285239.1 or WP_084602560.1.
- GTP + H2O → 2-Amino-4-hydroxy-6-(erythro-1,2,3-trihydroxypropyl)dihydropteridine triphosphate + Formate + H+ in the cytosol. GTP cyclohydrolase I (EC 3.5.4.16), encoded by WP_027283307.1 or WP_027284554.1.
- 2-Amino-4-hydroxy-6-(erythro-1,2,3-trihydroxypropyl)dihydropteridine triphosphate + H2O → Dihydroneopterin monophosphate + H+ + Diphosphate in the cytosol. Dihydroneopterin triphosphate pyrophosphatase (EC 3.6.1.67), encoded by WP_027283326.1 or WP_037299934.1 or WP_037301019.1 or WP_084602573.1.
- Dihydroneopterin monophosphate + H2O → Dihydroneopterin + Phosphate in the cytosol. Dihydroneopterin monophosphate dephosphorylase (EC 3.6.1.-), encoded by WP_027283326.1 or WP_027285187.1 or WP_037299934.1 or WP_084602573.1.
- Dihydroneopterin ⇌ 6-hydroxymethyl dihydropterin + Glycolaldehyde in the cytosol. Dihydroneopterin aldolase reversible (EC 4.1.2.25), encoded by WP_027283139.1 or WP_027283682.1.
- 6-hydroxymethyl dihydropterin + ATP → 6-hydroxymethyl-dihydropterin pyrophosphate + AMP + H+ in the cytosol. 6-hydroxymethyl-dihydropterin pyrophosphokinase (EC 2.7.6.3), encoded by WP_027284425.1.
- GTP + 3 H2O → 2,5-Diamino-6-(ribosylamino)-4-(3H)-pyrimidinone 5'-phosphate + Formate + 2 H+ + Diphosphate in the cytosol. GTP cyclohydrolase II (25drapp) (EC 3.5.4.25), encoded by WP_027285739.1 or WP_037301394.1.
- 2,5-Diamino-6-(ribosylamino)-4-(3H)-pyrimidinone 5'-phosphate + H+ + H2O → 5-Amino-6-(5'-phosphoribosylamino)uracil + Ammonium in the cytosol. Diaminohydroxyphosphoribosylaminopryrimidine deaminase (25drapp) (EC 3.5.4.26), encoded by WP_037301778.1.
- 5-Amino-6-(5'-phosphoribosylamino)uracil + H+ + NADPH → 5-Amino-6-(5'-phosphoribitylamino)uracil + NADP+ in the cytosol. 5-amino-6-(5-phosphoribosylamino)uracil reductase (EC 1.1.1.193), encoded by WP_037301778.1.
- 5-Amino-6-(5'-phosphoribitylamino)uracil + H2O → 4-(1-D-Ribitylamino)-5-aminouracil + Phosphate in the cytosol. Pyrimidine phosphatase (EC 3.1.3.-), no gene assigned.
- ATP + GTP → AMP + Guanosine 3'-diphosphate 5'-triphosphate + H+ in the cytosol. GTP diphosphokinase (EC 2.7.6.5), encoded by WP_051212631.1.
- Guanosine 3'-diphosphate 5'-triphosphate + H2O → GTP + Diphosphate in the cytosol. Guanosine 3'-diphosphate 5'-triphosphate 3'-diphosphatase (EC 3.1.7.2), encoded by WP_027284305.1 or WP_051212631.1.
- 4-Methyl-5-(2-hydroxyethyl)-thiazole + ATP → 4-Methyl-5-(2-phosphoethyl)-thiazole + ADP + H+ in the cytosol. Hydroxyethylthiazole kinase (EC 2.7.1.50), no gene assigned.
- 2-Methyl-4-amino-5-hydroxymethylpyrimidine diphosphate + 4-Methyl-5-(2-phosphoethyl)-thiazole + H+ → Diphosphate + Thiamin monophosphate in the cytosol. Thiamine-phosphate diphosphorylase (EC 2.5.1.3), encoded by WP_027283828.1.
- ATP + Thiamin monophosphate → ADP + Thiamine diphosphate in the cytosol. Thiamine-phosphate kinase (EC 2.7.4.16), encoded by WP_027285736.1.
- 2 H2O + Thiamine diphosphate → H+ + 2 Phosphate + Thiamin in the cytosol. Acidphosphatase (EC 3.1.3.2), no gene assigned.
- 4-Amino-5-hydroxymethyl-2-methylpyrimidine + ATP → 4-Amino-2-methyl-5-phosphomethylpyrimidine + ADP + H+ in the cytosol. Hydroxymethylpyrimidine kinase (ATP) (EC 2.7.1.49), encoded by WP_027283828.1 or WP_027285518.1.
- 4-Amino-2-methyl-5-phosphomethylpyrimidine + ATP → 2-Methyl-4-amino-5-hydroxymethylpyrimidine diphosphate + ADP in the cytosol. Phosphomethylpyrimidine kinase (EC 2.7.4.7), encoded by WP_027283828.1.
- 3-Methyl-2-oxobutanoate + H2O + 5,10-Methylenetetrahydrofolate → 2-Dehydropantoate + 5,6,7,8-Tetrahydrofolate in the cytosol. 3-methyl-2-oxobutanoate hydroxymethyltransferase (EC 2.1.2.11), no gene assigned.
- 2-Dehydropantoate + H+ + NADPH → NADP+ + (R)-Pantoate in the cytosol. 2-dehydropantoate 2-reductase (EC 1.1.1.169), encoded by WP_027285496.1 or WP_027285746.1.
- Beta-Alanine + ATP + (R)-Pantoate → AMP + H+ + (R)-Pantothenate + Diphosphate in the cytosol. Pantothenate synthase (EC 6.3.2.1), no gene assigned.
- ATP + (R)-Pantothenate → D-4'-Phosphopantothenate + ADP + H+ in the cytosol. Pantothenate kinase (EC 2.7.1.33), encoded by WP_027284113.1.
- H2O + NAD+ → AMP + 2 H+ + NMN in the cytosol. NAD diphosphatase (EC 3.6.1.9), encoded by WP_027284464.1 or WP_084602640.1.
- ATP + H+ + NMN → NAD+ + Diphosphate in the cytosol. Nicotinamide-nucleotide adenylyltransferase (EC 2.7.7.18), encoded by WP_027283557.1.
- ATP + NAD+ → ADP + H+ + NADP+ in the cytosol. NAD kinase (EC 2.7.1.23), encoded by WP_037300201.1.
- ATP + Deamino-NAD+ + Ammonium → AMP + H+ + NAD+ + Diphosphate in the cytosol. NAD synthase (nh3) (EC 6.3.1.5), encoded by WP_027284985.1.
- H2O + Nicotinamide → Nicotinate + Ammonium in the cytosol. Nicotinamidase (EC 3.5.1.19), encoded by WP_037300667.1.
- O-Succinylbenzoyl-CoA → CoA + 1,4-Dihydroxy-2-naphthoate in the cytosol. Naphthoate synthase (EC 4.1.3.36), encoded by WP_027283994.1 or WP_027286082.1.
- N-((R)-4-Phosphopantothenoyl)-L-cysteine + H+ → CO2 + Pantetheine 4'-phosphate in the cytosol. Phosphopantothenoylcysteine decarboxylase (EC 4.1.1.36), encoded by WP_027285335.1.
- ATP + H+ + Pantetheine 4'-phosphate → Dephospho-CoA + Diphosphate in the cytosol. Pantetheine-phosphate adenylyltransferase (EC 2.7.7.3), encoded by WP_027283887.1.
- ATP + Dephospho-CoA → ADP + CoA + H+ in the cytosol. Dephospho-CoA kinase (EC 2.7.1.24), encoded by WP_027283490.1.
- ATP + N Ribosylnicotinamide C11H15N2O5 → ADP + H+ + NMN in the cytosol. Ribosylnicotinamide kinase (EC 2.7.1.22), encoded by WP_027283882.1.
- 5'-Deoxyadenosine + H2O → 5'-deoxyribose + Adenine in the cytosol. 5'-deoxyadenosine nuclosidase, no gene assigned.
- Coproporphyrinogen III + 2 H+ + O2 → 2 CO2 + 2 H2O + Protoporphyrinogen IX in the cytosol. Coproporphyrinogen oxidase (O2 required) (EC 1.3.3.3), encoded by WP_027285203.1.
- 1.5 O2 + Protoporphyrinogen IX → 3 H2O + Protoporphyrin in the cytosol. Protoporphyrinogen oxidase (aerobic) (EC 1.3.3.4), encoded by WP_027283449.1.
- Fe2+ + Protoporphyrin → 2 H+ + Protoheme in the cytosol. Ferrochelatase (EC 4.99.1.1), encoded by WP_037299493.1.
- 2 S-Adenosyl-L-methionine + Coproporphyrinogen III → 2 CO2 + 2 5'-Deoxyadenosine + 2 L-Methionine + Protoporphyrinogen IX in the cytosol. Oxygen Independent coproporphyrinogen-III oxidase (EC 1.3.99.22), encoded by WP_027284724.1.
- L-Glutamate 1-semialdehyde ⇌ 5-Amino-4-oxopentanoate in the cytosol. Glutamate-1-semialdehyde aminotransferase (EC 5.4.3.8), encoded by WP_027284125.1 or WP_027285792.1.
- 2 5-Amino-4-oxopentanoate → H+ + 2 H2O + Porphobilinogen in the cytosol. Porphobilinogen synthase (EC 4.2.1.24), encoded by WP_037300547.1.
- H2O + 4 Porphobilinogen → Hydroxymethylbilane + 4 Ammonium in the cytosol. Hydroxymethylbilane synthase (EC 4.3.1.8), encoded by WP_051213207.1 or WP_084602504.1.
- Hydroxymethylbilane → H2O + Uroporphyrinogen III in the cytosol. Uroporphyrinogen-III synthase (EC 4.2.1.75), no gene assigned.
- 4 H+ + Uroporphyrinogen III → 4 CO2 + Coproporphyrinogen III in the cytosol. Uroporphyrinogen decarboxylase (uroporphyrinogen III) (EC 4.1.1.37), encoded by WP_027283356.1.
- L-Glutamyl-tRNA(Glu) + H+ + NADPH → L-Glutamate 1-semialdehyde + NADP+ + TRNA (Glu) in the cytosol. Glutamyl-tRNA reductase (EC 1.2.1.70), no gene assigned.
- ATP + L-Glutamate + TRNA (Glu) → AMP + L-Glutamyl-tRNA(Glu) + Diphosphate in the cytosol. Glutamyl-tRNA synthetase (EC 6.1.1.24), encoded by WP_027284987.1 or WP_027285943.1.